Organism: Sphaerospermopsis reniformis. Proteins placed by automatic annotation (unreviewed entries).

Other members. Genes: SR1949_16700 (A0A479ZY90)

Pathway: hopanoid biosynthesis (secondary metabolite biosynthesis) in Sphaerospermopsis reniformis.
